L-asparagine degradation I

Organism: Synechococcus sp. PCC 11901
Source: CyanoCyc_PCC11901 (gene list; steps from MetaCyc) (computationally predicted pathway/genome database)

Reaction steps:
1. L-asparagine + H2O => L-aspartate + ammonium (EC 3.5.1.38, 3.5.1.1; ASPARAGHYD-RXN; location: periplasm (sensu Gram-negative Bacteria), cytosol)

Genes (2): FEK30_RS08910, FEK30_RS08215

Identifier: ASPARAGINE-DEG1-PWY
Pathway class: L-asparagine Degradation
Part of: L-asparagine degradation III (mammalian)
Expected taxonomic range: Viridiplantae; Fungi; Metazoa; Archaea; Bacteria
References: PMID 7772845, 15951039, 2080924, 8026756, 8012291, 15735339, 8590375

Summary (from the reference record of this pathway):
General Background

L-Asparagine is hydrolyzed to L-aspartate and ammonia by the enzyme asparaginase [Voet04]. The enzyme has been characterized from diverse sources, including bacteria, archaea [PMID 15735339], fungi [PMID 8026756, 7772845, 2080924], ciliates [PMID 8012291] and plants [Sodek80]. It has also been characterized from the liver and serum of guinea pigs [PMID 8590375].

The enzyme has anti-tumor activity and purified L-asparaginase from Escherichia coli K-12 and Dickeya chrysanthemi have been used clinically to treat lymphoblastic leukemia and lymphosarcoma (in [PMID 15951039]). The enzyme from some species contains glutaminase activity, believed to cause clinical side-effects. Enzyme preparations from species with decreased glutaminase activity, such as Pectobacterium carotovorum (previously known as Erwinia carotovora) have been characterized as potential therapeutics [PMID 15951039].

Asparagine Degradation in Plants

Asparagine is the first amino acid discovered in plants, where it is the major nitrogen transport and storage compound. Asparagine is metabolized in plants in two routes, either via asparaginase (this pathway|) or via asparagine aminotransferase (see L-asparagine degradation II). Studies in pea suggested that the predominant route differs in different tissues. The asparaginase pathway predominates in seeds, whereas the aminotransferase pathway predominates in leaves [Ireland81].

In the asparaginase pathway, as depicted here, asparagine is deaminated to release aspartate and ammonia. The liberated ammonia is reassimilated and utilized for synthesis of all nitrogen containing compounds of the cell and in particular the amino acids. There is no evidence that aspartate is metabolized further in plants.
